A KEGG organism pathway
Organism: Parolsenella catena (Prokaryotes > Bacteria > Actinomycetota > Parolsenella)
Projected from a reference pathway through KEGG orthologs, so not all of it need apply to this organism.

Reaction sequence 1 (genes listed for only part of it)
1) L-Aspartate => 4-Phospho-L-aspartate. ATP + L-Aspartate <=> ADP + 4-Phospho-L-aspartate (R00480, EC 2.7.2.4). Catalysed by aspartate kinase: lysC (Pcatena_11080).
2) 4-Phospho-L-aspartate => L-Aspartate 4-semialdehyde. L-Aspartate 4-semialdehyde + Orthophosphate + NADP+ <=> 4-Phospho-L-aspartate + NADPH + H+ (R02291, EC 1.2.1.11). Catalysed by aspartate-semialdehyde dehydrogenase: asd (Pcatena_11070).
3) L-Aspartate 4-semialdehyde => (2S,4S)-4-Hydroxy-2,3,4,5-tetrahydrodipicolinate. L-Aspartate 4-semialdehyde + Pyruvate <=> (2S,4S)-4-Hydroxy-2,3,4,5-tetrahydrodipicolinate + H2O (R10147, EC 4.3.3.7). Catalysed by 4-hydroxy-tetrahydrodipicolinate synthase: dapA_1 (Pcatena_00870).
4) (2S,4S)-4-Hydroxy-2,3,4,5-tetrahydrodipicolinate => 2,3,4,5-Tetrahydrodipicolinate. 2,3,4,5-Tetrahydrodipicolinate + NAD+ + H2O <=> (2S,4S)-4-Hydroxy-2,3,4,5-tetrahydrodipicolinate + NADH + H+ (R04198, EC 1.17.1.8). Catalysed by 4-hydroxy-tetrahydrodipicolinate reductase: dapB (Pcatena_00880). Alternatively: 2,3,4,5-Tetrahydrodipicolinate + NADP+ + H2O <=> (2S,4S)-4-Hydroxy-2,3,4,5-tetrahydrodipicolinate + NADPH + H+ (R04199, EC 1.17.1.8). Catalysed by 4-hydroxy-tetrahydrodipicolinate reductase: dapB.
5) 2,3,4,5-Tetrahydrodipicolinate => N-Succinyl-2-L-amino-6-oxoheptanedioate. Reaction R04365. No gene is listed for this step.
6) N-Succinyl-2-L-amino-6-oxoheptanedioate <=> N-Succinyl-LL-2,6-diaminoheptanedioate. N-Succinyl-LL-2,6-diaminoheptanedioate + 2-Oxoglutarate <=> N-Succinyl-2-L-amino-6-oxoheptanedioate + L-Glutamate (R04475, EC 2.6.1.17). Catalysed by acetylornithine/N-succinyldiaminopimelate aminotransferase: argD (Pcatena_02360).
7) N-Succinyl-LL-2,6-diaminoheptanedioate => LL-2,6-Diaminoheptanedioate. N-Succinyl-LL-2,6-diaminoheptanedioate + H2O <=> Succinate + LL-2,6-Diaminoheptanedioate (R02734, EC 3.5.1.18). Catalysed by succinyl-diaminopimelate desuccinylase: argE_1 (Pcatena_05050), pepV (Pcatena_10030), argE_2 (Pcatena_12780).
8) LL-2,6-Diaminoheptanedioate <=> meso-2,6-Diaminoheptanedioate. Reaction R02735. No gene is listed for this step.
9) meso-2,6-Diaminoheptanedioate => L-Lysine. meso-2,6-Diaminoheptanedioate <=> L-Lysine + CO2 (R00451, EC 4.1.1.20). Catalysed by diaminopimelate decarboxylase: lysA (Pcatena_00860).

Further reactions
  2,3,4,5-Tetrahydrodipicolinate => N-Acetyl-L-2-amino-6-oxopimelate. 2,3,4,5-Tetrahydrodipicolinate + Acetyl-CoA + H2O <=> N-Acetyl-L-2-amino-6-oxopimelate + CoA (R04364, EC 2.3.1.89). Catalysed by tetrahydrodipicolinate N-acetyltransferase: dapD (Pcatena_00890).
  UDP-N-acetylmuramoyl-L-alanyl-gamma-D-glutamyl-meso-2,6-diaminopimelate => UDP-N-acetylmuramoyl-L-alanyl-D-glutamyl-6-carboxy-L-lysyl-D-alanyl-D-alanine. ATP + UDP-N-acetylmuramoyl-L-alanyl-gamma-D-glutamyl-meso-2,6-diaminopimelate + D-Alanyl-D-alanine <=> ADP + Orthophosphate + UDP-N-acetylmuramoyl-L-alanyl-D-glutamyl-6-carboxy-L-lysyl-D-alanyl-D-alanine (R04617, EC 6.3.2.10). Catalysed by UDP-N-acetylmuramoyl-tripeptide--D-alanyl-D-alanine ligase: murF (Pcatena_06330).
  L-Homoserine <=> L-Aspartate 4-semialdehyde. L-Homoserine + NAD+ <=> L-Aspartate 4-semialdehyde + NADH + H+ (R01773, EC 1.1.1.3). Catalysed by homoserine dehydrogenase: thrA (Pcatena_13620).
  L-Homoserine <=> L-Aspartate 4-semialdehyde. L-Homoserine + NADP+ <=> L-Aspartate 4-semialdehyde + NADPH + H+ (R01775, EC 1.1.1.3). Catalysed by homoserine dehydrogenase: thrA.

This pathway is Lysine biosynthesis - Parolsenella catena.
KEGG pathway pcat00300
Class: Metabolism > Amino acid metabolism
